Organism: Gossypium hirsutum
Source: MapMan bin assignment (PLAZA 5.0)

Genes assigned to this bin (2):
- Gohir.A09G102400
- Gohir.1Z049799

MapMan bin: Photosynthesis > photophosphorylation > ATP synthase complex > peripheral CF1 subcomplex > subunit beta
Identifier: 1.1.9.2.2
Parent bin: Photosynthesis > photophosphorylation > ATP synthase complex > peripheral CF1 subcomplex
